Organism: Parastagonospora nodorum SN15. Proteins placed by automatic annotation (unreviewed entries).

Sub-pathway: acetoacetyl-CoA from succinyl-CoA
Step 1 of 1: 3-oxoacid CoA-transferase (EC 2.8.3.5). Genes: JI435_026690 (A0A7U2EXR9), JI435_041530 (A0A7U2F7U9), JI435_022820 (A0A7U2HUA6)
  a 3-oxo acid + succinyl-CoA = a 3-oxoacyl-CoA + succinate [RHEA:24564]

Pathway: succinyl-CoA degradation (ketone metabolism) in Parastagonospora nodorum SN15.
